UDP-N-acetyl-alpha-D-glucosamine biosynthesis in Aerococcus urinaehominis

Class: Nucleotide-sugar biosynthesis. Proteins placed by automatic annotation (unreviewed entries).

Sub-pathway: UDP-N-acetyl-alpha-D-glucosamine from N-acetyl-alpha-D-glucosamine 1-phosphate
Step 1 of 1: UDP-N-acetylglucosamine diphosphorylase (EC 2.7.7.23); glucosamine-1-phosphate N-acetyltransferase (EC 2.3.1.157). Genes: glmU (AWM75_03780, A0A0X8FKV1)
  N-acetyl-alpha-D-glucosamine 1-phosphate + UTP + H(+) = UDP-N-acetyl-alpha-D-glucosamine + diphosphate [RHEA:13509]
  alpha-D-glucosamine 1-phosphate + acetyl-CoA = N-acetyl-alpha-D-glucosamine 1-phosphate + CoA + H(+) [RHEA:13725]
